Solute transport > carrier-mediated transport > VIT family > metal cation transporter (VIT)
Gossypium hirsutum, MapMan bin assignment (PLAZA 5.0)

Identifier: 24.2.12.1
Parent bin: Solute transport > carrier-mediated transport > VIT family

Genes assigned to this bin (4):
- Gohir.A08G129000
- Gohir.A13G027600
- Gohir.D08G150200
- Gohir.D13G026400
